Pathway: Biosynthesis of unsaturated fatty acids - Nissabacter sp. SGAir0207
KEGG pathway nig01040
Organism: Nissabacter sp. SGAir0207 (Prokaryotes > Bacteria > Enterobacteria > Nissabacter)
Derived from the reference map by orthology, which does not show that the pathway is active here.
Class: Metabolism > Lipid metabolism

## Reactions
Palmitoyl-CoA => Hexadecanoic acid. Palmitoyl-CoA + H2O <=> CoA + Hexadecanoic acid (R01274, EC 3.1.2.2, 3.1.2.20, 3.1.2.-). Catalysed by acyl-CoA thioesterase I: C1N62_12430; acyl-CoA thioesterase II: C1N62_12715; acyl-CoA thioesterase: C1N62_08990.
